A KEGG organism pathway
Organism: Crystallibacter crystallopoietes (Prokaryotes > Bacteria > Actinomycetota > Crystallibacter)
Projected from a reference pathway through KEGG orthologs, so not all of it need apply to this organism.

Reactions:
  di-trans,poly-cis-Undecaprenyl diphosphate => di-trans,poly-cis-Undecaprenyl phosphate. di-trans,poly-cis-Undecaprenyl diphosphate + H2O <=> di-trans,poly-cis-Undecaprenyl phosphate + Orthophosphate (R05627, EC 3.6.1.27). Catalysed by undecaprenyl-diphosphatase: AC20117_18650.
  N-Acetyl-alpha-D-glucosaminyl-diphospho-ditrans,octacis-undecaprenol + UDP-N-acetyl-D-mannosamine => N-Acetyl-beta-D-mannosaminyl-(1->4)-N-acetyl-alpha-D-glucosaminyl-diphospho-ditrans,octacis-undecaprenol. UDP-N-acetyl-D-mannosamine + N-Acetyl-alpha-D-glucosaminyl-diphospho-ditrans,octacis-undecaprenol <=> N-Acetyl-beta-D-mannosaminyl-(1->4)-N-acetyl-alpha-D-glucosaminyl-diphospho-ditrans,octacis-undecaprenol + UDP (R06129, EC 2.4.1.187). Catalysed by N-acetylglucosaminyldiphosphoundecaprenol N-acetyl-beta-D-mannosaminyltransferase: AC20117_14750.
  CDP-glycerol + 4-O-[(2R)-1-Glycerophospho]-N-acetyl-beta-D-mannosaminyl-(1->4)-N-acetyl-alpha-D-glucosaminyl-diphospho-ditrans,octacis-undecaprenol => PolyGroP-WTA. n CDP-glycerol + 4-O-[(2R)-1-Glycerophospho]-N-acetyl-beta-D-mannosaminyl-(1->4)-N-acetyl-alpha-D-glucosaminyl-diphospho-ditrans,octacis-undecaprenol <=> n CMP + PolyGroP-WTA (R12861, EC 2.7.8.12). Catalysed by CDP-glycerol glycerophosphotransferase: AC20117_19770.

Other genes on the map:
  AC20117_13990: transcriptional regulator [K01005; EC 2.7.8.-]

The pathway described above: Teichoic acid biosynthesis - Crystallibacter crystallopoietes
KEGG pathway acry00552
Class: Metabolism > Glycan biosynthesis and metabolism
